Pathway: Cobalamin transport and metabolism - Mycobacterium senriense
KEGG pathway mser04980
Organism: Mycobacterium senriense (Prokaryotes > Bacteria > Actinomycetota > Mycobacterium)
Derived from the reference map by orthology, which does not show that the pathway is active here.
Only part of this genome's gene assignments is listed here.
Class: Organismal Systems > Digestive system

Interactions and regulation (reference wiring, genes placed by orthology)
  Key: -> activation, -| inhibition, => induced expression, =| repressed expression, --- binding, -+- dissociation, ..> indirect effect, -/- lost interaction, ... state change.
  Cobamide coenzyme -> mutB/mutA

Genes
  mutB (MTY59_48410): methylmalonyl-CoA mutase [K01847; EC 5.4.99.2]
  mutA (MTY59_48420): methylmalonyl-CoA mutase [K01847; EC 5.4.99.2]
